# Protein homeostasis > proteolysis > threonine-type peptidase activities > T3-class gamma-glutamyl transpeptidase (GGT)

Organism: Petunia axillaris
Source: MapMan bin assignment (PLAZA 5.0)

Genes assigned to this bin (2):
- Peaxi162Scf00167g00009
- Peaxi162Scf00944g00156

Identifier: 19.4.4.1
Parent bin: Protein homeostasis > proteolysis > threonine-type peptidase activities
